Organism: Flavobacterium restrictum. Proteins placed by automatic annotation (unreviewed entries).

Sub-pathway: FAD from FMN
Step 1 of 1: FAD synthase (EC 2.7.7.2); riboflavin kinase (EC 2.7.1.26). Genes: FNW21_09470 (A0A553E3A3)
  FMN + ATP + H(+) = FAD + diphosphate [RHEA:17237]
  riboflavin + ATP = FMN + ADP + H(+) [RHEA:14357]

Pathway: FAD biosynthesis (cofactor biosynthesis) in Flavobacterium restrictum.
